Organism: Pseudotamlana carrageenivorans. Proteins placed by automatic annotation (unreviewed entries).

Other members. Genes: C1A40_10315 (A0A2I7SIW2)

Pathway: UDP-alpha-D-xylose biosynthesis (nucleotide-sugar biosynthesis) in Pseudotamlana carrageenivorans.
